A KEGG organism pathway
Organism: Thalassospira xiamenensis (Prokaryotes > Bacteria > Alphaproteobacteria > Thalassospira)
Projected from a reference pathway through KEGG orthologs, so not all of it need apply to this organism.

Reaction sequence 1:
1. Nitrate <=> Nitrite. Nitrite + Acceptor + H2O <=> Nitrate + Reduced acceptor (R00798, EC 1.7.99.-). Catalysed by assimilatory nitrate reductase catalytic subunit: TH3_12870; nitrate reductase (cytochrome): TH3_16495; nitrate reductase (cytochrome), electron transfer subunit: TH3_16500.
- Alternative to step 1: Nitrate => Nitrite. 2 Ferrocytochrome + Nitrate <=> 2 Ferricytochrome + Nitrite + H2O (R03071, EC 1.9.6.1). Catalysed by nitrate reductase (cytochrome): TH3_16495.
2. Nitrite => Nitric oxide. Nitric oxide + H2O + Ferricytochrome c <=> Nitrite + Ferrocytochrome c + H+ (R00783, EC 1.7.2.1). Catalysed by nitrite reductase (NO-forming) / hydroxylamine reductase: TH3_16160. Alternatively: Nitric oxide + H2O + Oxidized azurin <=> Nitrite + Reduced azurin + H+ (R00785, EC 1.7.2.1). Catalysed by nitrite reductase (NO-forming) / hydroxylamine reductase: TH3_16160.
3. Nitric oxide => Nitrous oxide. 2 Nitric oxide + 2 Ferrocytochrome c + 2 H+ <=> Nitrous oxide + 2 Ferricytochrome c + H2O (R00294, EC 1.7.2.5). Catalysed by nitric oxide reductase subunit C: TH3_16235; nitric oxide reductase subunit B: TH3_16230.
4. Nitrous oxide => Nitrogen. Nitrogen + 2 Ferricytochrome c + H2O <=> Nitrous oxide + 2 Ferrocytochrome c + 2 H+ (R02804, EC 1.7.2.4). Catalysed by nitrous-oxide reductase: TH3_16285.

Reaction sequence 2:
1. Nitrate <=> Nitrite. Reaction R00798 (TH3_12870, TH3_16495, TH3_16500), as in step 1 of reaction sequence 1.
2. Nitrite => Ammonia. Ammonia + 3 NAD+ + 2 H2O <=> Nitrite + 3 NADH + 3 H+ (R00787, EC 1.7.1.4). Catalysed by nitrite reductase [NAD(P)H] small subunit: TH3_12865; nitrite reductase [NAD(P)H] large subunit: TH3_12860. Alternatively: Ammonia + 3 NADP+ + 2 H2O <=> Nitrite + 3 NADPH + 3 H+ (R00789, EC 1.7.1.4). Catalysed by nitrite reductase [NAD(P)H] small subunit: TH3_12865; nitrite reductase [NAD(P)H] large subunit: TH3_12860.

Further reactions:
- Ammonia => L-Glutamine. ATP + L-Glutamate + Ammonia <=> ADP + Orthophosphate + L-Glutamine (R00253, EC 6.3.1.2). Catalysed by glutamine synthetase: TH3_09105, TH3_01360, TH3_10800, TH3_11640, TH3_07335.
- L-Glutamate <=> Ammonia. L-Glutamate + NAD+ + H2O <=> 2-Oxoglutarate + Ammonia + NADH + H+ (R00243, EC 1.4.1.2). Catalysed by glutamate dehydrogenase: TH3_18905.
- L-Glutamate <=> Ammonia. L-Glutamate + NADP+ + H2O <=> 2-Oxoglutarate + Ammonia + NADPH + H+ (R00248, EC 1.4.1.13). Catalysed by glutamate synthase (NADPH) large chain: TH3_17955; glutamate synthase (NADPH) small chain: TH3_17960.
- L-Glutamine => L-Glutamate. 2 L-Glutamate + NADP+ <=> L-Glutamine + 2-Oxoglutarate + NADPH + H+ (R00114, EC 1.4.1.13). Catalysed by glutamate synthase (NADPH) large chain: TH3_17955; glutamate synthase (NADPH) small chain: TH3_17960.
- CO2 => HCO3-. HCO3- + H+ <=> CO2 + H2O (R10092, EC 4.2.1.1). Catalysed by carbonic anhydrase: TH3_18525.
- HCO3- + Cyanate => Carbamate. Cyanate + H+ + HCO3- <=> CO2 + Carbamate (R03546, EC 4.2.1.104). Catalysed by cyanate lyase: TH3_17625.
- Hydroxylamine => Ammonia. Ammonia + NAD+ + H2O <=> Hydroxylamine + NADH + H+ (R00143, EC 1.7.99.1). Catalysed by nitrite reductase (NO-forming) / hydroxylamine reductase: TH3_16160.

Other genes on the map:
- TH3_12850: major facilitator superfamily transporter [K02575]
- TH3_17640: nitrate transporter component, nrtA [K15576]
- TH3_17635: nitrate ABC transporter inner membrane subunit [K15577]
- TH3_17630: cyanate ABC transporter ATP-binding protein [K15578; EC 7.3.2.4]

The pathway described above: Nitrogen metabolism - Thalassospira xiamenensis
KEGG pathway txi00910
Class: Metabolism > Energy metabolism

Modules complete in this genome:
- Denitrification, nitrate => nitrogen (M00529)
- Assimilatory nitrate reduction, nitrate => ammonia (M00531)
